# Styrene degradation - Helicobacter gastrocanis
KEGG pathway hgs00643
Organism: Helicobacter gastrocanis (Prokaryotes > Bacteria > Campylobacterota > Helicobacter)
Projected from a reference pathway through KEGG orthologs, so not all of it need apply to this organism.
Only part of this genome's gene assignments is listed here.
Class: Metabolism > Xenobiotics biodegradation and metabolism

[Reactions]
  Acrylamide => Acrylic acid. Acrylic acid + Ammonia <=> Acrylamide + H2O (R05551, EC 3.5.1.4). Catalysed by amidase: amiE (NHP190003_02180).
  2-Phenylacetamide => Phenylacetic acid. 2-Phenylacetamide + H2O <=> Phenylacetic acid + Ammonia (R02540, EC 3.5.1.4). Catalysed by amidase: amiE.
